# Lipid metabolism > lipid degradation > phospholipase activities > phospholipase C activities

Organism: Oryza sativa ssp. indica
Source: MapMan bin assignment (PLAZA 5.0)

Lipid metabolism > lipid degradation > phospholipase activities > phospholipase C activities > phospholipase C (nPLC) (4):
OsR498G0102720600.01, OsR498G0307305700.01, OsR498G0307378500.01, OsR498G1120437800.01

Identifier: 5.7.2.3
Parent bin: Lipid metabolism > lipid degradation > phospholipase activities
Child terms with annotated genes: Lipid metabolism > lipid degradation > phospholipase activities > phospholipase C activities > phospholipase C (nPLC) (4)
